A KEGG organism pathway
Organism: Psychroflexus torquis (Prokaryotes > Bacteria > Bacteroidota > Psychroflexus)
Projected from a reference pathway through KEGG orthologs, so not all of it need apply to this organism.

## Reaction sequence 1 (genes listed for only part of it)
1) L-Leucine <=> 4-Methyl-2-oxopentanoate. L-Leucine + 2-Oxoglutarate <=> 4-Methyl-2-oxopentanoate + L-Glutamate (R01090, EC 2.6.1.42). Catalysed by branched-chain amino acid aminotransferase: P700755_002557, P700755_003701.
2) 4-Methyl-2-oxopentanoate + Enzyme N6-(lipoyl)lysine => [Dihydrolipoyllysine-residue (2-methylpropanoyl)transferase] S-(3-methylbutanoyl)dihydrolipoyllysine. 4-Methyl-2-oxopentanoate + Thiamin diphosphate <=> 3-Methyl-1-hydroxybutyl-ThPP + CO2 (R07601, EC 1.2.4.4). Catalysed by 2-oxoisovalerate dehydrogenase E1 component: P700755_000488, P700755_000787. Then: 3-Methyl-1-hydroxybutyl-ThPP + Enzyme N6-(lipoyl)lysine <=> [Dihydrolipoyllysine-residue (2-methylpropanoyl)transferase] S-(3-methylbutanoyl)dihydrolipoyllysine + Thiamin diphosphate (R07602, EC 1.2.4.4). Catalysed by 2-oxoisovalerate dehydrogenase E1 component: P700755_000488, P700755_000787.
3) [Dihydrolipoyllysine-residue (2-methylpropanoyl)transferase] S-(3-methylbutanoyl)dihydrolipoyllysine => 3-Methylbutanoyl-CoA + Enzyme N6-(dihydrolipoyl)lysine. Reaction R04097. No gene is listed for this step.
4) Enzyme N6-(dihydrolipoyl)lysine => Enzyme N6-(lipoyl)lysine. Enzyme N6-(dihydrolipoyl)lysine + NAD+ <=> Enzyme N6-(lipoyl)lysine + NADH + H+ (R07618, EC 1.8.1.4). Catalysed by dihydrolipoyl dehydrogenase: P700755_003260, P700755_003352.
5) From the product of step 3: 3-Methylbutanoyl-CoA => 3-Methylcrotonyl-CoA. 3-Methylbutanoyl-CoA + FAD <=> 3-Methylcrotonyl-CoA + FADH2 (R04095, EC 1.3.8.7). Catalysed by acyl-CoA dehydrogenase: P700755_003772.
6) 3-Methylcrotonyl-CoA => 3-Methylglutaconyl-CoA. ATP + 3-Methylcrotonyl-CoA + HCO3- <=> ADP + Orthophosphate + 3-Methylglutaconyl-CoA (R04138, EC 6.4.1.4). Catalysed by 3-methylcrotonyl-CoA carboxylase beta subunit: P700755_003330.
7) 3-Methylglutaconyl-CoA <=> (S)-3-Hydroxy-3-methylglutaryl-CoA. Reaction R02085. No gene is listed for this step.
8) (S)-3-Hydroxy-3-methylglutaryl-CoA => Acetoacetate. (S)-3-Hydroxy-3-methylglutaryl-CoA <=> Acetyl-CoA + Acetoacetate (R01360, EC 4.1.3.4). Catalysed by hydroxymethylglutaryl-CoA lyase: P700755_003119.

## Reaction sequence 2
1) Propanoyl-CoA => (S)-Methylmalonyl-CoA. ATP + Propanoyl-CoA + HCO3- <=> ADP + Orthophosphate + (S)-Methylmalonyl-CoA (R01859, EC 6.4.1.3). Catalysed by propionyl-CoA carboxylase beta subunit: P700755_003251.
2) (S)-Methylmalonyl-CoA <=> (R)-Methylmalonyl-CoA. (R)-Methylmalonyl-CoA <=> (S)-Methylmalonyl-CoA (R02765, EC 5.1.99.1). Catalysed by methylmalonyl-CoA/ethylmalonyl-CoA epimerase: P700755_001126.
3) (R)-Methylmalonyl-CoA <=> Succinyl-CoA (R00833, EC 5.4.99.2). Catalysed by methylmalonyl-CoA mutase: P700755_003915, P700755_003916.

## Further reactions
* 3-Methyl-2-oxobutanoic acid + Thiamin diphosphate => 2-Methyl-1-hydroxypropyl-ThPP. 3-Methyl-2-oxobutanoic acid + Thiamin diphosphate <=> 2-Methyl-1-hydroxypropyl-ThPP + CO2 (R07599, EC 1.2.4.4). Catalysed by 2-oxoisovalerate dehydrogenase E1 component: P700755_000488, P700755_000787.
* 2-Methyl-1-hydroxypropyl-ThPP + Enzyme N6-(lipoyl)lysine <=> [Dihydrolipoyllysine-residue (2-methylpropanoyl)transferase] S-(2-methylpropanoyl)dihydrolipoyllysine + Thiamin diphosphate (R07600, EC 1.2.4.4). Catalysed by 2-oxoisovalerate dehydrogenase E1 component: P700755_000488, P700755_000787.
* (S)-3-Methyl-2-oxopentanoic acid + Thiamin diphosphate => 2-Methyl-1-hydroxybutyl-ThPP. (S)-3-Methyl-2-oxopentanoic acid + Thiamin diphosphate <=> 2-Methyl-1-hydroxybutyl-ThPP + CO2 (R07603, EC 1.2.4.4). Catalysed by 2-oxoisovalerate dehydrogenase E1 component: P700755_000488, P700755_000787.
* Enzyme N6-(lipoyl)lysine + 2-Methyl-1-hydroxybutyl-ThPP => [Dihydrolipoyllysine-residue (2-methylpropanoyl)transferase] S-(2-methylbutanoyl)dihydrolipoyllysine + Thiamin diphosphate. 2-Methyl-1-hydroxybutyl-ThPP + Enzyme N6-(lipoyl)lysine <=> [Dihydrolipoyllysine-residue (2-methylpropanoyl)transferase] S-(2-methylbutanoyl)dihydrolipoyllysine + Thiamin diphosphate (R07604, EC 1.2.4.4). Catalysed by 2-oxoisovalerate dehydrogenase E1 component: P700755_000488, P700755_000787.
* (S)-2-Methylbutanoyl-CoA => 2-Methylbut-2-enoyl-CoA. (S)-2-Methylbutanoyl-CoA + Acceptor <=> 2-Methylbut-2-enoyl-CoA + Reduced acceptor (R03172, EC 1.3.8.7). Catalysed by acyl-CoA dehydrogenase: P700755_003772.
* 2-Methylacetoacetyl-CoA => Propanoyl-CoA + Acetyl-CoA. Propanoyl-CoA + Acetyl-CoA <=> CoA + 2-Methylacetoacetyl-CoA (R00927, EC 2.3.1.16). Catalysed by acetyl-CoA acyltransferase: P700755_003620.
* Acetyl-CoA <=> Acetoacetyl-CoA. 2 Acetyl-CoA <=> CoA + Acetoacetyl-CoA (R00238, EC 2.3.1.16, 2.3.1.9). Catalysed by acetyl-CoA C-acetyltransferase: P700755_000110; acetyl-CoA acyltransferase: P700755_003620.
* 2-Methylpropanoyl-CoA => 2-Methylprop-2-enoyl-CoA. 2-Methylpropanoyl-CoA + Acceptor <=> 2-Methylprop-2-enoyl-CoA + Reduced acceptor (R02661, EC 1.3.8.7). Catalysed by acyl-CoA dehydrogenase: P700755_003772.
* (S)-Methylmalonate semialdehyde => Methylmalonate. (S)-Methylmalonate semialdehyde + NAD+ + H2O <=> Methylmalonate + NADH + H+ (R03869, EC 1.2.1.3). Catalysed by aldehyde dehydrogenase (NAD+): P700755_003575.
* Acetoacetate <=> Acetoacetyl-CoA. Succinyl-CoA + Acetoacetate <=> Succinate + Acetoacetyl-CoA (R00410, EC 2.8.3.5). Catalysed by 3-oxoacid CoA-transferase subunit A: P700755_001537; 3-oxoacid CoA-transferase subunit B: P700755_001538.
* L-Valine <=> 3-Methyl-2-oxobutanoic acid. L-Valine + 2-Oxoglutarate <=> 3-Methyl-2-oxobutanoic acid + L-Glutamate (R01214, EC 2.6.1.42). Catalysed by branched-chain amino acid aminotransferase: P700755_002557, P700755_003701.
* L-Isoleucine <=> (S)-3-Methyl-2-oxopentanoic acid. L-Isoleucine + 2-Oxoglutarate <=> (S)-3-Methyl-2-oxopentanoic acid + L-Glutamate (R02199, EC 2.6.1.42). Catalysed by branched-chain amino acid aminotransferase: P700755_002557, P700755_003701.

Name of this pathway: Valine, leucine and isoleucine degradation - Psychroflexus torquis
KEGG pathway ptq00280
Class: Metabolism > Amino acid metabolism
